Pathway: Exopolysaccharide biosynthesis - Sedimentisphaera cyanobacteriorum L21-RPul-D3
KEGG pathway pbu00543
Organism: Sedimentisphaera cyanobacteriorum L21-RPul-D3 (Prokaryotes > Bacteria > Planctomycetota > Sedimentisphaera)
Genes are placed on KEGG's reference pathway by orthology. The organism may not use every step.
Class: Metabolism > Glycan biosynthesis and metabolism

Extracellular polysaccharides or exopolysaccharides (EPS) are diverse macromolecules synthesized by microorganisms and secreted into the surrounding environment. Major parts of biofilms for bacterial communities are formed by exopolysaccharides, such as colonic acid, alginate, Psl polysaccharide, poly-N-acetyl-glucosamine and vibrio polysaccharide. Other examples of EPSs include amylovoran and stewartan in plant-pathogenic bacteria, as well as industrially used xanthan.

Genes:
tagO (L21SP3_01968): putative undecaprenyl-phosphate N-acetylglucosaminyl 1-phosphate transferase [K02851; EC 2.7.8.33, 2.7.8.35]
cysE (L21SP3_00482): Serine acetyltransferase [K00640; EC 2.3.1.30]
